A KEGG organism pathway
Organism: Pseudoalteromonas spongiae (Prokaryotes > Bacteria > other Gammaproteobacteria > Pseudoalteromonas)
Derived from the reference map by orthology, which does not show that the pathway is active here.

[Reaction sequence 1 (genes listed for only part of it)]
1) Sulfur-carrier protein => Adenylyl-[sulfur-carrier protein]. Reaction R07459. No gene is listed for this step.
2) Adenylyl-[sulfur-carrier protein] => Thiocarboxy-[sulfur-carrier protein]. [Enzyme]-S-sulfanylcysteine + Adenylyl-[sulfur-carrier protein] + Reduced acceptor <=> AMP + Thiocarboxy-[sulfur-carrier protein] + [Enzyme]-cysteine + Acceptor (R07461, EC 2.8.1.4). Catalysed by tRNA uracil 4-sulfurtransferase: thiI (PSPO_a2744).
3) New starting compound: Glycine => Iminoglycine. Glycine + Oxygen <=> Iminoglycine + Hydrogen peroxide (R07463, EC 1.4.3.19). Catalysed by glycine oxidase: thiO (PSPO_a0462).
4) 1-Deoxy-D-xylulose 5-phosphate + Iminoglycine + Thiocarboxy-[sulfur-carrier protein] => 2-[(2R,5Z)-2-Carboxy-4-methylthiazol-5(2H)-ylidene]ethyl phosphate. 1-Deoxy-D-xylulose 5-phosphate + Iminoglycine + Thiocarboxy-[sulfur-carrier protein] <=> 2-[(2R,5Z)-2-Carboxy-4-methylthiazol-5(2H)-ylidene]ethyl phosphate + Sulfur-carrier protein + 2 H2O (R10247, EC 2.8.1.10). Catalysed by thiazole synthase: thiG (PSPO_a0464).
5) 2-[(2R,5Z)-2-Carboxy-4-methylthiazol-5(2H)-ylidene]ethyl phosphate => 2-(2-Carboxy-4-methylthiazol-5-yl)ethyl phosphate. Reaction R09977. No gene is listed for this step.
6) New starting compound: Aminoimidazole ribotide => 4-Amino-2-methyl-5-(phosphooxymethyl)pyrimidine. Aminoimidazole ribotide + S-Adenosyl-L-methionine <=> 4-Amino-2-methyl-5-(phosphooxymethyl)pyrimidine + 5'-Deoxyadenosine + L-Methionine + Formate + CO (R03472, EC 4.1.99.17). Catalysed by phosphomethylpyrimidine synthase: thiC (PSPO_a0461).
7) 4-Amino-2-methyl-5-(phosphooxymethyl)pyrimidine => 4-Amino-5-hydroxymethyl-2-methylpyrimidine diphosphate. ATP + 4-Amino-2-methyl-5-(phosphooxymethyl)pyrimidine <=> ADP + 4-Amino-5-hydroxymethyl-2-methylpyrimidine diphosphate (R04509, EC 2.7.4.7). Catalysed by hydroxymethylpyrimidine kinase / phosphomethylpyrimidine kinase / thiamine-phosphate diphosphorylase: thiDE (PSPO_a0465).
8) 4-Amino-5-hydroxymethyl-2-methylpyrimidine diphosphate + 2-(2-Carboxy-4-methylthiazol-5-yl)ethyl phosphate => Thiamin monophosphate. 4-Amino-5-hydroxymethyl-2-methylpyrimidine diphosphate + 2-(2-Carboxy-4-methylthiazol-5-yl)ethyl phosphate <=> Thiamin monophosphate + Diphosphate + CO2 (R10712, EC 2.5.1.3). Catalysed by hydroxymethylpyrimidine kinase / phosphomethylpyrimidine kinase / thiamine-phosphate diphosphorylase: thiDE.
9) Thiamin monophosphate => Thiamin diphosphate. ATP + Thiamin monophosphate <=> ADP + Thiamin diphosphate (R00617, EC 2.7.4.16). Catalysed by thiamine-monophosphate kinase: thiL (PSPO_a2309).

[Reaction sequence 2 (genes listed for only part of it)]
1) 5-(2-Hydroxyethyl)-4-methylthiazole => 4-Methyl-5-(2-phosphooxyethyl)thiazole. Reaction R04448. No gene is listed for this step.
2) New starting compound: 4-Amino-5-hydroxymethyl-2-methylpyrimidine => 4-Amino-2-methyl-5-(phosphooxymethyl)pyrimidine. ATP + 4-Amino-5-hydroxymethyl-2-methylpyrimidine <=> ADP + 4-Amino-2-methyl-5-(phosphooxymethyl)pyrimidine (R03471, EC 2.7.1.49). Catalysed by hydroxymethylpyrimidine kinase / phosphomethylpyrimidine kinase / thiamine-phosphate diphosphorylase: thiDE.
3) 4-Amino-2-methyl-5-(phosphooxymethyl)pyrimidine => 4-Amino-5-hydroxymethyl-2-methylpyrimidine diphosphate. Reaction R04509 (thiDE), as in step 7 of reaction sequence 1.
4) 4-Amino-5-hydroxymethyl-2-methylpyrimidine diphosphate + 4-Methyl-5-(2-phosphooxyethyl)thiazole => Thiamin monophosphate. 4-Amino-5-hydroxymethyl-2-methylpyrimidine diphosphate + 4-Methyl-5-(2-phosphooxyethyl)thiazole <=> Diphosphate + Thiamin monophosphate (R03223, EC 2.5.1.3). Catalysed by hydroxymethylpyrimidine kinase / phosphomethylpyrimidine kinase / thiamine-phosphate diphosphorylase: thiDE.

[Further reactions]
Thiamin monophosphate => Thiamine. Thiamin monophosphate + H2O <=> Thiamine + Orthophosphate (R02135, EC 3.1.3.1, 3.1.3.100). Catalysed by alkaline phosphatase: phoA (PSPO_a2356), phoA (PSPO_b0838); ribosome biogenesis GTPase / thiamine phosphate phosphatase: rsgA (PSPO_a0470), rsgA (PSPO_b1063).
Thiamin diphosphate => Thiamin monophosphate. Thiamin diphosphate + H2O <=> Thiamin monophosphate + Orthophosphate (R00615, EC 3.6.1.-). Catalysed by ribosome biogenesis GTPase / thiamine phosphate phosphatase: rsgA.
Thiamin diphosphate => Thiamin triphosphate. Thiamin diphosphate + ADP <=> Thiamin triphosphate + AMP (R11319, EC 2.7.4.3). Catalysed by adenylate kinase: adk (PSPO_a1940).
D-Glyceraldehyde 3-phosphate + Pyruvate => 1-Deoxy-D-xylulose 5-phosphate. Pyruvate + D-Glyceraldehyde 3-phosphate <=> 1-Deoxy-D-xylulose 5-phosphate + CO2 (R05636, EC 2.2.1.7). Catalysed by 1-deoxy-D-xylulose-5-phosphate synthase: dxs (PSPO_a2305).
[Enzyme]-cysteine + L-Cysteine => [Enzyme]-S-sulfanylcysteine. [Enzyme]-cysteine + L-Cysteine <=> [Enzyme]-S-sulfanylcysteine + L-Alanine (R07460, EC 2.8.1.7). Catalysed by cysteine desulfurase: iscS (PSPO_a2553), PSPO_a1363.

[Compounds on the reference map, across all species]
NAD+; Pyridoxal phosphate; Pyruvate; Glycine; Thiamin diphosphate; L-Tyrosine; L-Cysteine; D-Glyceraldehyde 3-phosphate; Thiamine; Thiamin monophosphate; 4-Amino-5-hydroxymethyl-2-methylpyrimidine; Thiamine acetic acid; Thiamin triphosphate; Aminoimidazole ribotide; 5-(2-Hydroxyethyl)-4-methylthiazole; 4-Methyl-5-(2-phosphooxyethyl)thiazole; 4-Amino-2-methyl-5-(phosphooxymethyl)pyrimidine; 4-Amino-5-hydroxymethyl-2-methylpyrimidine diphosphate; Thiamine aldehyde; 1-Deoxy-D-xylulose 5-phosphate; Iminoglycine; Sulfur-carrier protein; [Enzyme]-cysteine; [Enzyme]-S-sulfanylcysteine; Adenylyl-[sulfur-carrier protein]; Thiocarboxy-[sulfur-carrier protein]; N-Formyl-4-amino-5-aminomethyl-2-methylpyrimidine; 2-[(2R,5Z)-2-Carboxy-4-methylthiazol-5(2H)-ylidene]ethyl phosphate; 2-(2-Carboxy-4-methylthiazol-5-yl)ethyl phosphate; 4-Amino-5-aminomethyl-2-methylpyrimidine; ADP-5-ethyl-4-methylthiazole-2-carboxylate

Name of this pathway: Thiamine metabolism - Pseudoalteromonas spongiae
KEGG pathway pspo00730
Class: Metabolism > Metabolism of cofactors and vitamins

[Related pathways]
Glycolysis / Gluconeogenesis; Purine metabolism; Glycine, serine and threonine metabolism; Cysteine and methionine metabolism; Phenylalanine, tyrosine and tryptophan biosynthesis; Vitamin B6 metabolism
